Organism: Spirodela polyrhiza
Source: MapMan bin assignment (PLAZA 5.0)

Multifunctional centrin (1):
Spipo2G0046500

Protein (1):
Spipo15G0033900

UV-damaged protein (UV-DDB) heterodimer (2):
Spipo13G0044200, Spipo23G0002000

MapMan bin: DNA damage response > nucleotide excision repair (NER) > global genome nucleotide excision repair (GG-NER)
Identifier: 14.6.1
Parent bin: DNA damage response > nucleotide excision repair (NER)
Child terms with annotated genes: DNA damage response > nucleotide excision repair (NER) > global genome nucleotide excision repair (GG-NER) > multifunctional centrin (CEN1/2) (1); DNA damage response > nucleotide excision repair (NER) > global genome nucleotide excision repair (GG-NER) > DNA repair protein (XPC) (1); DNA damage response > nucleotide excision repair (NER) > global genome nucleotide excision repair (GG-NER) > UV-damaged DNA-binding protein (UV-DDB) heterodimer (2)
